Selenocysteinyl-tRNA(Sec) biosynthesis in Schaalia turicensis ACS-279-V-Col4

Class: Aminoacyl-tRNA biosynthesis. Proteins placed by automatic annotation (unreviewed entries).

Sub-pathway: L-seryl-tRNA(Sec) from L-serine and tRNA(Sec)
Step 1 of 1: serine--tRNA ligase (EC 6.1.1.11). Genes: serS (HMPREF9241_00329, K0YVN4)
  tRNA(Sec) + L-serine + ATP = L-seryl-tRNA(Sec) + AMP + diphosphate + H(+) [RHEA:42580]
  tRNA(Ser) + L-serine + ATP = L-seryl-tRNA(Ser) + AMP + diphosphate + H(+) [RHEA:12292]
